Organism: Chenopodium quinoa
Source: MapMan bin assignment (PLAZA 5.0)

Genes assigned to this bin (2):
- AUR62042651
- AUR62043505

MapMan bin: Cell cycle organisation > mitosis and meiosis > metaphase to anaphase transition > Anaphase-Promoting Complex/Cyclosome (APC/C)-dependent ubiquitination > APC/C E3 ubiquitin protein ligase complex > arc lamp subcomplex > component APC7
Identifier: 13.3.3.1.1.2.3
Parent bin: Cell cycle organisation > mitosis and meiosis > metaphase to anaphase transition > Anaphase-Promoting Complex/Cyclosome (APC/C)-dependent ubiquitination > APC/C E3 ubiquitin protein ligase complex > arc lamp subcomplex
